Sulfur metabolism in Salinibacillus kushneri CGMCC 1 3566
Subsystem of EMBL GEMs Salinibacillus kushneri CGMCC 1 3566, a genome-scale metabolic model of Salinibacillus kushneri CGMCC 1 3566. It holds 4 reactions and 3 genes.
The model file names no subsystems; reactions are grouped by the subsystem or pathway that their identifiers have in BiGG, VMH, KEGG or MetaCyc, so a group may be only a fragment of its pathway.

1. Adenosine 5'-phosphosulfate reductase;, EC 1.8.4.10
   Adenosine 5'-phosphosulfate + Reduced thioredoxin => AMP + 2 H+ + Sulfite + Oxidized thioredoxin  (cytosol)
   Genes: WP_093136569.1

2. Sulfite reductase (NADPH2), EC 1.8.1.2
   5 H+ + 3 NADPH + Sulfite => 3 H2O + Hydrogen sulfide + 3 NADP+  (cytosol)

3. FMNH2 dependent monooxygenase
   Reduced FMN + O2 + Taurine => Aminoacetaldehyde + FMN + H+ + H2O + Sulfite  (cytosol)
   Genes: WP_093137193.1

4. Aminoacetaldehyde oxidation
   Aminoacetaldehyde + H2O + NAD+ => Glycine + 2 H+ + NADH  (cytosol)
   Genes: WP_093131265.1

Genes: WP_093131265.1, WP_093136569.1, WP_093137193.1